# Amino sugar and nucleotide sugar metabolism - Thermincola carboxydiphila
KEGG pathway tjr00520
Organism: Thermincola carboxydiphila (Prokaryotes > Bacteria > Clostridia > Thermincola)
Projected from a reference pathway through KEGG orthologs, so not all of it need apply to this organism.
Class: Metabolism > Glycan biosynthesis and metabolism

UDP-MurNAc biosynthesis, Fru-6P => UDP-MurNAc (module M00995, complete in this genome):
(1) D-Fructose 6-phosphate => D-Glucosamine 6-phosphate. L-Glutamine + D-Fructose 6-phosphate <=> L-Glutamate + D-Glucosamine 6-phosphate (R00768, EC 2.6.1.16). Catalysed by glutamine---fructose-6-phosphate transaminase (isomerizing): TherJR_0380.
(2) D-Glucosamine 6-phosphate <=> alpha-D-Glucosamine 1-phosphate. alpha-D-Glucosamine 1-phosphate <=> D-Glucosamine 6-phosphate (R02060, EC 5.4.2.10). Catalysed by phosphoglucosamine mutase: TherJR_0379.
(3) alpha-D-Glucosamine 1-phosphate => N-Acetyl-alpha-D-glucosamine 1-phosphate. Acetyl-CoA + alpha-D-Glucosamine 1-phosphate <=> CoA + N-Acetyl-alpha-D-glucosamine 1-phosphate (R05332, EC 2.3.1.157). Catalysed by bifunctional UDP-N-acetylglucosamine pyrophosphorylase / glucosamine-1-phosphate N-acetyltransferase: TherJR_0131.
(4) N-Acetyl-alpha-D-glucosamine 1-phosphate => UDP-N-acetyl-alpha-D-glucosamine. UTP + N-Acetyl-alpha-D-glucosamine 1-phosphate <=> Diphosphate + UDP-N-acetyl-alpha-D-glucosamine (R00416, EC 2.7.7.23). Catalysed by bifunctional UDP-N-acetylglucosamine pyrophosphorylase / glucosamine-1-phosphate N-acetyltransferase: TherJR_0131.
(5) UDP-N-acetyl-alpha-D-glucosamine => UDP-N-acetyl-3-(1-carboxyvinyl)-D-glucosamine. Phosphoenolpyruvate + UDP-N-acetyl-alpha-D-glucosamine <=> UDP-N-acetyl-3-(1-carboxyvinyl)-D-glucosamine + Orthophosphate (R00660, EC 2.5.1.7). Catalysed by UDP-N-acetylglucosamine 1-carboxyvinyltransferase: TherJR_2157, TherJR_0162.
(6) UDP-N-acetyl-3-(1-carboxyvinyl)-D-glucosamine => UDP-N-acetylmuramate. UDP-N-acetylmuramate + NAD+ <=> UDP-N-acetyl-3-(1-carboxyvinyl)-D-glucosamine + NADH + H+ (R03191, EC 1.3.1.98). Catalysed by UDP-N-acetylmuramate dehydrogenase: TherJR_2158. Alternatively: UDP-N-acetylmuramate + NADP+ <=> UDP-N-acetyl-3-(1-carboxyvinyl)-D-glucosamine + NADPH + H+ (R03192, EC 1.3.1.98). Catalysed by UDP-N-acetylmuramate dehydrogenase: TherJR_2158.

GDP-Man biosynthesis, Fru-6P => GDP-Man (module M01000, complete in this genome):
(1) D-Fructose 6-phosphate <=> D-Mannose 6-phosphate. D-Mannose 6-phosphate <=> D-Fructose 6-phosphate (R00772, EC 5.3.1.8). Catalysed by glucose/mannose-6-phosphate isomerase: TherJR_2723.
(2) D-Mannose 6-phosphate <=> D-Mannose 1-phosphate (R01818, EC 5.4.2.8). Catalysed by mannose-1-phosphate guanylyltransferase / phosphomannomutase: TherJR_0884, TherJR_2183.
(3) D-Mannose 1-phosphate <=> GDP-mannose. GTP + D-Mannose 1-phosphate <=> Diphosphate + GDP-mannose (R00885, EC 2.7.7.13). Catalysed by mannose-1-phosphate guanylyltransferase: TherJR_2851; mannose-1-phosphate guanylyltransferase: TherJR_2830; mannose-1-phosphate guanylyltransferase / phosphomannomutase: TherJR_0884, TherJR_2183.

UDP-Glc biosynthesis, Glc => UDP-Glc (module M00549, partly present):
(1) alpha-D-Glucose => alpha-D-Glucose 6-phosphate. ATP + alpha-D-Glucose <=> ADP + alpha-D-Glucose 6-phosphate (R01786, EC 2.7.1.2). Catalysed by glucokinase: TherJR_2721.
(2) alpha-D-Glucose 6-phosphate <=> D-Glucose 1-phosphate. Reaction R00959. No gene is listed for this step.
(3) D-Glucose 1-phosphate <=> UDP-glucose. UTP + D-Glucose 1-phosphate <=> Diphosphate + UDP-glucose (R00289, EC 2.7.7.9). Catalysed by UTP--glucose-1-phosphate uridylyltransferase: TherJR_2671.

Further reactions:
- UDP-glucose <=> UDP-alpha-D-galactose (R00291, EC 5.1.3.2). Catalysed by UDP-glucose 4-epimerase: TherJR_2835, TherJR_0105.
- UDP-N-acetyl-alpha-D-glucosamine <=> UDP-N-acetyl-D-mannosamine (R00420, EC 5.1.3.14). Catalysed by UDP-N-acetylglucosamine 2-epimerase (non-hydrolysing): TherJR_2896.
- N-Acetyl-D-glucosamine 6-phosphate => D-Glucosamine 6-phosphate. N-Acetyl-D-glucosamine 6-phosphate + H2O <=> D-Glucosamine 6-phosphate + Acetate (R02059, EC 3.5.1.25). Catalysed by N-acetylglucosamine-6-phosphate deacetylase: TherJR_2178.
- alpha-D-Glucose 6-phosphate <=> beta-D-Fructose 6-phosphate (R02740, EC 5.3.1.9). Catalysed by glucose/mannose-6-phosphate isomerase: TherJR_2723.
- alpha-D-Glucose 6-phosphate <=> D-Fructose 6-phosphate (R13199, EC 5.3.1.9). Catalysed by glucose/mannose-6-phosphate isomerase: TherJR_2723.

Other genes on the map:
- TherJR_2090: nucleotide sugar dehydrogenase [K02472; EC 1.1.1.336]
- TherJR_2786: UDP-N-acetyl-D-glucosamine 2-epimerase, UDP-hydrolysing [K18429; EC 3.2.1.184]
- TherJR_2780: N-acetylneuraminate synthase [K18430; EC 2.5.1.101]

Modules complete in this genome:
- UDP-GlcNAc biosynthesis, prokaryotes, Fru-6P => UDP-GlcNAc (M00909)
- UDP-MurNAc biosynthesis, Fru-6P => UDP-MurNAc (M00995)
- GDP-Man biosynthesis, Fru-6P => GDP-Man (M01000)
